Pathway: Shigellosis - Duffyella gerundensis
KEGG pathway ege05131
Organism: Duffyella gerundensis (Prokaryotes > Bacteria > Enterobacteria > Duffyella)
The steps and any description are KEGG's general ones. This genome's genes are matched to them by orthology.
Class: Human Diseases > Infectious disease: bacterial

## Genes
- fliC (EM595_2203): Flagellin [K02406]
- EM595_p0355: flagellin [K02406]
- EM595_0560: putative secreted protein [K07345]
- EM595_0564: hypothetical protein [K07345]
